Organism: Azotobacter vinelandii DJ. Proteins placed by automatic annotation (unreviewed entries).

Member: starch synthase (EC 2.4.1.21). Genes: glgA (Avin_24910, C1DIJ4)
  [(1->4)-alpha-D-glucosyl](n) + ADP-alpha-D-glucose = [(1->4)-alpha-D-glucosyl](n+1) + ADP + H(+) [RHEA:18189]
Other members. Genes: glgB (Avin_27990, C1DKW9)

Pathway: glycogen biosynthesis (glycan biosynthesis) in Azotobacter vinelandii DJ.
